EMBL GEMs Hydrogenovibrio halophilus DSM 15072: Glycine, serine and threonine metabolism
Organism: Hydrogenovibrio halophilus DSM 15072
3 reactions and 1 gene.
The model file names no subsystems; reactions are grouped by the subsystem or pathway that their identifiers have in BiGG, VMH, KEGG or MetaCyc, so a group may be only a fragment of its pathway.

- Glycine betaine + L-Homocysteine → L-Methionine + N,N-Dimethylglycine in the cytosol. Betaine-homocysteine S-methyltransferase (EC 2.1.1.5), no gene assigned.
- FAD + H2O + N,N-Dimethylglycine ⇌ FADH2 + Formaldehyde + Sarcosine in the cytosol. DMGDH, no gene assigned.
- L-Serine → H+ + Pyruvate + Ammonia in the cytosol. SER AL (EC 4.3.1.19), encoded by WP_019894044.1.